Organism: Eucalyptus grandis
Source: MapMan bin assignment (PLAZA 5.0)

Genes assigned to this bin (6):
LOC104414391, LOC104422090, LOC104433294, LOC104441698, LOC104453811, LOC104456936

MapMan bin: Solute transport > carrier-mediated transport > manganese/calcium cation transporter (BICAT)
Identifier: 24.2.20
Parent bin: Solute transport > carrier-mediated transport
